# Citrate cycle (TCA cycle) - Thalassospira sp. GO-4
KEGG pathway thgo00020
Organism: Thalassospira sp. GO-4 (Prokaryotes > Bacteria > Alphaproteobacteria > Thalassospira)
The steps and any description are KEGG's general ones. This genome's genes are matched to them by orthology.
Class: Metabolism > Carbohydrate metabolism

The citrate cycle (TCA cycle, Krebs cycle) is an important aerobic pathway for the final steps of the oxidation of carbohydrates and fatty acids. The cycle starts with acetyl-CoA, the activated form of acetate, derived from glycolysis and pyruvate oxidation for carbohydrates and from beta oxidation of fatty acids. The two-carbon acetyl group in acetyl-CoA is transferred to the four-carbon compound of oxaloacetate to form the six-carbon compound of citrate. In a series of reactions two carbons in citrate are oxidized to CO2 and the reaction pathway supplies NADH for use in the oxidative phosphorylation and other metabolic processes. The pathway also supplies important precursor metabolites including 2-oxoglutarate. At the end of the cycle the remaining four-carbon part is transformed back to oxaloacetate. According to the genome sequence data, many organisms seem to lack genes for the full cycle, but contain genes for specific segments.

## Citrate cycle (TCA cycle, Krebs cycle) (module M00009, complete in this genome)
Step 1: Acetyl-CoA + Oxaloacetate <=> Citrate. Citrate + CoA <=> Acetyl-CoA + H2O + Oxaloacetate (R00351, EC 2.3.3.1). Catalysed by citrate synthase: M9H61_04815.
Step 2: Citrate <=> Isocitrate. Citrate <=> cis-Aconitate + H2O (R01325, EC 4.2.1.3). Catalysed by aconitate hydratase A / 2-methylisocitrate dehydratase: acnA (M9H61_17050). Then: Isocitrate <=> cis-Aconitate + H2O (R01900, EC 4.2.1.3). Catalysed by aconitate hydratase A / 2-methylisocitrate dehydratase: acnA. Alternatively: Citrate <=> Isocitrate (R01324, EC 4.2.1.3). Catalysed by aconitate hydratase A / 2-methylisocitrate dehydratase: acnA.
Step 3: Isocitrate => 2-Oxoglutarate. Isocitrate + NADP+ <=> Oxalosuccinate + NADPH + H+ (R01899, EC 1.1.1.42). Catalysed by isocitrate dehydrogenase: M9H61_08610. Then: Oxalosuccinate <=> 2-Oxoglutarate + CO2 (R00268, EC 1.1.1.42). Catalysed by isocitrate dehydrogenase: M9H61_08610. Alternatively: Isocitrate + NADP+ <=> 2-Oxoglutarate + CO2 + NADPH + H+ (R00267, EC 1.1.1.42). Catalysed by isocitrate dehydrogenase: M9H61_08610.
Step 4: 2-Oxoglutarate + Enzyme N6-(lipoyl)lysine => [Dihydrolipoyllysine-residue succinyltransferase] S-succinyldihydrolipoyllysine. 2-Oxoglutarate + Thiamin diphosphate <=> 3-Carboxy-1-hydroxypropyl-ThPP + CO2 (R00621, EC 1.2.4.2). Catalysed by 2-oxoglutarate dehydrogenase E1 component: M9H61_11795. Then: 3-Carboxy-1-hydroxypropyl-ThPP + Enzyme N6-(lipoyl)lysine <=> [Dihydrolipoyllysine-residue succinyltransferase] S-succinyldihydrolipoyllysine + Thiamin diphosphate (R03316, EC 1.2.4.2). Catalysed by 2-oxoglutarate dehydrogenase E1 component: M9H61_11795. Alternatively: 2-Oxoglutarate + Enzyme N6-(lipoyl)lysine <=> [Dihydrolipoyllysine-residue succinyltransferase] S-succinyldihydrolipoyllysine + CO2 (R01700, EC 1.2.4.2). Catalysed by 2-oxoglutarate dehydrogenase E1 component: M9H61_11795.
Step 5: [Dihydrolipoyllysine-residue succinyltransferase] S-succinyldihydrolipoyllysine <=> Succinyl-CoA + Enzyme N6-(dihydrolipoyl)lysine. Succinyl-CoA + Enzyme N6-(dihydrolipoyl)lysine <=> CoA + [Dihydrolipoyllysine-residue succinyltransferase] S-succinyldihydrolipoyllysine (R02570, EC 2.3.1.61). Catalysed by 2-oxoglutarate dehydrogenase E2 component (dihydrolipoamide succinyltransferase): odhB (M9H61_11800).
Step 6: Enzyme N6-(dihydrolipoyl)lysine <=> Enzyme N6-(lipoyl)lysine. Enzyme N6-(dihydrolipoyl)lysine + NAD+ <=> Enzyme N6-(lipoyl)lysine + NADH + H+ (R07618, EC 1.8.1.4). Catalysed by dihydrolipoyl dehydrogenase: lpdA (M9H61_04710), lpdA (M9H61_11805).
Step 7: Succinyl-CoA <=> Succinate. ATP + Succinate + CoA <=> ADP + Orthophosphate + Succinyl-CoA (R00405, EC 6.2.1.5). Catalysed by succinyl-CoA synthetase alpha subunit: sucD (M9H61_11790); succinyl-CoA synthetase beta subunit: sucC (M9H61_11785).
Step 8: Succinate <=> Fumarate. Quinone + Succinate <=> Hydroquinone + Fumarate (R02164, EC 1.3.5.1). Catalysed by succinate dehydrogenase flavoprotein subunit: sdhA (M9H61_15860); succinate dehydrogenase iron-sulfur subunit: M9H61_15865; succinate dehydrogenase cytochrome b subunit: sdhC (M9H61_15850); succinate dehydrogenase membrane anchor subunit: sdhD (M9H61_15855).
Step 9: Fumarate <=> (S)-Malate. (S)-Malate <=> Fumarate + H2O (R01082, EC 4.2.1.2). Catalysed by fumarate hydratase, class I: M9H61_00235; fumarate hydratase, class II: fumC (M9H61_09570).
Step 10: (S)-Malate <=> Oxaloacetate. (S)-Malate + NAD+ <=> Oxaloacetate + NADH + H+ (R00342, EC 1.1.1.37). Catalysed by malate dehydrogenase: mdh (M9H61_11780).

## Pyruvate oxidation, pyruvate => acetyl-CoA (module M00307, complete in this genome)
Step 1: Pyruvate + Thiamin diphosphate => 2-(alpha-Hydroxyethyl)thiamine diphosphate. Pyruvate + Thiamin diphosphate <=> 2-(alpha-Hydroxyethyl)thiamine diphosphate + CO2 (R00014, EC 1.2.4.1). Catalysed by pyruvate dehydrogenase E1 component subunit alpha: pdhA (M9H61_04725); pyruvate dehydrogenase E1 component subunit beta: M9H61_04720; pyruvate dehydrogenase E1 component: M9H61_16155.
Step 2: 2-(alpha-Hydroxyethyl)thiamine diphosphate + Enzyme N6-(lipoyl)lysine <=> [Dihydrolipoyllysine-residue acetyltransferase] S-acetyldihydrolipoyllysine + Thiamin diphosphate (R03270, EC 1.2.4.1). Catalysed by pyruvate dehydrogenase E1 component subunit alpha: pdhA; pyruvate dehydrogenase E1 component subunit beta: M9H61_04720; pyruvate dehydrogenase E1 component: M9H61_16155.
Step 3: [Dihydrolipoyllysine-residue acetyltransferase] S-acetyldihydrolipoyllysine <=> Acetyl-CoA + Enzyme N6-(dihydrolipoyl)lysine. Acetyl-CoA + Enzyme N6-(dihydrolipoyl)lysine <=> CoA + [Dihydrolipoyllysine-residue acetyltransferase] S-acetyldihydrolipoyllysine (R02569, EC 2.3.1.12). Catalysed by pyruvate dehydrogenase E2 component (dihydrolipoyllysine-residue acetyltransferase): M9H61_04715.
- Alternative to steps 1-3: Pyruvate => Acetyl-CoA. Pyruvate + CoA + NAD+ <=> Acetyl-CoA + CO2 + NADH + H+ (R00209, EC 1.2.1.104). Catalysed by pyruvate dehydrogenase E1 component subunit alpha: pdhA; pyruvate dehydrogenase E1 component subunit beta: M9H61_04720; pyruvate dehydrogenase E1 component: M9H61_16155; dihydrolipoyl dehydrogenase: lpdA; pyruvate dehydrogenase E2 component (dihydrolipoyllysine-residue acetyltransferase): M9H61_04715.
Step 4: Enzyme N6-(dihydrolipoyl)lysine <=> Enzyme N6-(lipoyl)lysine. Reaction R07618 (lpdA), as in step 6 of module M00009.

## Further reactions
- Oxaloacetate => Phosphoenolpyruvate. ATP + Oxaloacetate <=> ADP + Phosphoenolpyruvate + CO2 (R00341, EC 4.1.1.49). Catalysed by phosphoenolpyruvate carboxykinase (ATP): M9H61_12550.
- Pyruvate => Oxaloacetate. ATP + Pyruvate + HCO3- <=> ADP + Orthophosphate + Oxaloacetate (R00344, EC 6.4.1.1). Catalysed by pyruvate carboxylase: pyc (M9H61_16450).

## Modules complete in this genome
- Citrate cycle, first carbon oxidation, oxaloacetate => 2-oxoglutarate (M00010)
- Citrate cycle, second carbon oxidation, 2-oxoglutarate => oxaloacetate (M00011)
- Gluconeogenesis, oxaloacetate => fructose-6P (M00003)
- Citrate cycle (TCA cycle, Krebs cycle) (M00009)
- Pyruvate oxidation, pyruvate => acetyl-CoA (M00307)
